EMBL GEMs Acholeplasma palmae J233: Folate Metabolism
Organism: Acholeplasma palmae J233
9 reactions and 6 genes.
The model file names no subsystems; reactions are grouped by the subsystem or pathway that their identifiers have in BiGG, VMH, KEGG or MetaCyc, so a group may be only a fragment of its pathway.

reaction | equation | compartment | EC | gene rule | PMID
FTHFLi: Formate-tetrahydrofolate ligase | ATP + Formate + 5,6,7,8-Tetrahydrofolate → 10-Formyltetrahydrofolate + ADP + Phosphate | cytosol | 6.3.4.3 | WP_030003845.1 or WP_030003846.1 | -
MTHFC: Methenyltetrahydrofolate cyclohydrolase | H2O + 5,10-Methenyltetrahydrofolate ⇌ 10-Formyltetrahydrofolate + H+ | cytosol | 3.5.4.9 | WP_030003845.1 or WP_030003846.1 | -
GCALDD: Glycolaldehyde dehydrogenase | Glycolaldehyde + H2O + NAD+ → Glycolate + 2 H+ + NADH | cytosol | 1.2.1.21 | WP_026657698.1 | -
MTHFD: Methylenetetrahydrofolate dehydrogenase (NADP) | 5,10-Methylenetetrahydrofolate + NADP+ ⇌ 5,10-Methenyltetrahydrofolate + NADPH | cytosol | 1.5.1.5 | WP_030003845.1 | -
THFAT: Tetrahydrofolate aminomethyltransferase | H2O + 5,10-Methenyltetrahydrofolate → 5-Formyltetrahydrofolate + H+ | cytosol | 2.1.2.10 | WP_030003838.1 | -
FTHFCL: 5 formethyltetrahydrofolate cyclo ligase | 5-Formyltetrahydrofolate + ATP → ADP + 5,10-Methenyltetrahydrofolate + Phosphate | cytosol | 6.3.3.2 | WP_045959655.1 | -
MTHFD2i: Methylenetetrahydrofolate dehydrogenase  NAD | 5,10-Methylenetetrahydrofolate + NAD+ → 5,10-Methenyltetrahydrofolate + NADH | cytosol | 1.5.1.15 | WP_030003845.1 | -
DHFOR2: Dihydrofolate reductase | 7,8-Dihydrofolate + NADP+ ⇌ NADPH + Folate | cytosol | - | WP_026659834.1 | -
FOLR2: Folate reductase | NADPH + Folate → 7,8-Dihydrofolate + NADP+ | cytosol | 1.5.1.3 | - | -